# Carbohydrate metabolism > nucleotide sugar biosynthesis > UDP-D-glucose 4-epimerase

Organism: Carica papaya
Source: MapMan bin assignment (PLAZA 5.0)

Genes assigned to this bin (2):
- Cpa.g.sc74.69
- Cpa.g.sc79.25

Identifier: 3.13.8
Parent bin: Carbohydrate metabolism > nucleotide sugar biosynthesis
